Organism: Caballeronia arationis. Proteins placed by automatic annotation (unreviewed entries).

Member: cytochrome-c oxidase (EC 7.1.1.9). Genes: SAMN05446927_1888 (A0A7Z7I3V7), SAMN05446927_0064 (A0A7Z7N0H8), SAMN05446927_0258 (A0A7Z7N0U4), SAMN05446927_6160 (A0A7Z7N623)
  4 Fe(II)-[cytochrome c] + O2 + 8 H(+)(in) = 4 Fe(III)-[cytochrome c] + 2 H2O + 4 H(+)(out) [RHEA:11436]

Pathway: oxidative phosphorylation (energy metabolism) in Caballeronia arationis.
